Pathway: Sphingolipid metabolism - Ruminococcus bicirculans (ex Wegman et al. 2014)
KEGG pathway rus00600
Organism: Ruminococcus bicirculans (ex Wegman et al. 2014) (Prokaryotes > Bacteria > Clostridia > Ruminococcus)
Derived from the reference map by orthology, which does not show that the pathway is active here.
Only part of this genome's gene assignments is listed here.
Class: Metabolism > Lipid metabolism

[Reactions]
* Galactosylceramide => N-Acylsphingosine. Galactosylceramide + H2O <=> D-Galactose + N-Acylsphingosine (R03617, EC 3.2.1.46). Catalysed by galactosylceramidase: RBI_I00669.
* Digalactosylceramide => Galactosylceramide. Digalactosylceramide + H2O <=> Galactosylceramide + D-Galactose (R04019, EC 3.2.1.22). Catalysed by alpha-galactosidase: RBI_I01950, RBI_II00376.
* Psychosine => Sphingosine. Psychosine + H2O <=> D-Galactose + Sphingosine (R13179, EC 3.2.1.46). Catalysed by galactosylceramidase: RBI_I00669.
* Lactosylceramide => Glucosylceramide. Lactosylceramide + H2O <=> Glucosylceramide + D-Galactose (R03355, EC 3.2.1.23). Catalysed by beta-galactosidase: lacZ (RBI_I00320), lacZ (RBI_I01317).
* alpha-D-Galactosyl-(1->4)-beta-D-galactosyl-(1->4)-beta-D-glucosyl-(1<->1)-ceramide => Lactosylceramide. alpha-D-Galactosyl-(1->4)-beta-D-galactosyl-(1->4)-beta-D-glucosyl-(1<->1)-ceramide + H2O <=> D-Galactose + Lactosylceramide (R03618, EC 3.2.1.22). Catalysed by alpha-galactosidase: RBI_I01950, RBI_II00376.
